MapMan bin: Lipid metabolism > glycerolipid metabolism > glycerolipid degradation > phospholipase activities > phospholipase A1 activities > phospholipase A1 (PC-PLA1)
Species: Chenopodium quinoa
Database: MapMan bin assignment (MapMan store resource 546)
Identifier: 5.2.10.2.1.1
Parent bin: Lipid metabolism > glycerolipid metabolism > glycerolipid degradation > phospholipase activities > phospholipase A1 activities

Genes assigned to this bin (27):
- aur62000143-ra
- aur62001101-ra
- aur62007143-ra
- aur62008926-ra
- aur62011938-ra
- aur62013749-ra
- aur62018869-ra
- aur62019324-ra
- aur62023402-ra
- aur62023564-ra
- aur62024062-ra
- aur62024066-ra
- aur62029592-ra
- aur62029594-ra
- aur62029598-ra
- aur62031160-ra
- aur62031163-ra
- aur62031164-ra
- aur62031170-ra
- aur62032254-ra
- aur62036574-ra
- aur62036577-ra
- aur62036578-ra
- aur62038645-ra
- aur62041738-ra
- aur62041739-ra
- aur62044700-ra
